L-tryptophan biosynthesis in Maribellus comscasis

Class: Amino-acid biosynthesis. Proteins placed by automatic annotation (unreviewed entries).

Sub-pathway: L-tryptophan from chorismate
Step 2 of 5: anthranilate phosphoribosyltransferase (EC 2.4.2.18). Genes: trpD (GM418_10700, A0A6I6JSA1)
  N-(5-phospho-beta-D-ribosyl)anthranilate + diphosphate = 5-phospho-alpha-D-ribose 1-diphosphate + anthranilate [RHEA:11768]
Step 3 of 5: phosphoribosylanthranilate isomerase (EC 5.3.1.24). Genes: trpF (GM418_10710, A0A6I6JNT5)
  N-(5-phospho-beta-D-ribosyl)anthranilate = 1-(2-carboxyphenylamino)-1-deoxy-D-ribulose 5-phosphate [RHEA:21540]
Step 4 of 5: indole-3-glycerol-phosphate synthase (EC 4.1.1.48). Genes: trpC (GM418_10705, A0A6I6JSN2)
  1-(2-carboxyphenylamino)-1-deoxy-D-ribulose 5-phosphate + H(+) = (1S,2R)-1-C-(indol-3-yl)glycerol 3-phosphate + CO2 + H2O [RHEA:23476]
Step 5 of 5: tryptophan synthase (EC 4.2.1.20). Genes: trpB (GM418_10715, A0A6I6JVC3), trpB (GM418_11630, A0A6I6JVV1), trpA (GM418_10720, A0A6I6JYA4)
  (1S,2R)-1-C-(indol-3-yl)glycerol 3-phosphate + L-serine = D-glyceraldehyde 3-phosphate + L-tryptophan + H2O [RHEA:10532]
